Ascorbate and aldarate metabolism - Methyloversatilis sp. RAC08
KEGG pathway metr00053
Organism: Methyloversatilis sp. RAC08 (Prokaryotes > Bacteria > Betaproteobacteria > Methyloversatilis)
The steps and any description are KEGG's general ones. This genome's genes are matched to them by orthology.
Class: Metabolism > Carbohydrate metabolism

## UDP-GlcA/GalA biosynthesis, UDP-Glc => UDP-GlcA => UDP-GalA (module M00999, complete in this genome)
1) UDP-glucose => UDP-glucuronate. UDP-glucose + H2O + 2 NAD+ <=> UDP-glucuronate + 2 NADH + 2 H+ (R00286, EC 1.1.1.22). Catalysed by UDPglucose 6-dehydrogenase: BSY238_213.
2) UDP-glucuronate <=> UDP-D-galacturonate (R01385, EC 5.1.3.6). Catalysed by UDP-glucuronate 4-epimerase: BSY238_212.

## Modules complete in this genome
UDP-GlcA/GalA biosynthesis, UDP-Glc => UDP-GlcA => UDP-GalA (M00999)
